Organism: Aurantiacibacter luteus. Proteins placed by automatic annotation (unreviewed entries).

Sub-pathway: S-adenosyl-L-methionine from L-methionine
Step 1 of 1: methionine adenosyltransferase (EC 2.5.1.6). Genes: metK (AAW00_09895, A0A0G9MUV2)
  L-methionine + ATP + H2O = S-adenosyl-L-methionine + phosphate + diphosphate [RHEA:21080]

Pathway: S-adenosyl-L-methionine biosynthesis (amino-acid biosynthesis) in Aurantiacibacter luteus.
